One subsystem of EMBL GEMs Tessaracoccus oleiagri CGMCC 1 9159, a genome-scale metabolic model of Tessaracoccus oleiagri CGMCC 1 9159: 8 reactions and 12 genes.
The model file names no subsystems; reactions are grouped by the subsystem or pathway that their identifiers have in BiGG, VMH, KEGG or MetaCyc, so a group may be only a fragment of its pathway.

1. Alanyl aminopeptidase (cys-gly), EC 3.4.13.18
   Cys-Gly + H2O → L-Cysteine + Glycine  (cytosol)
   Genes: WP_093249866.1 or WP_093251381.1

2. Cysteine Desulfhydrase, EC 4.4.1.8
   L-Cysteine + H2O → Hydrogen sulfide + Ammonium + Pyruvate  (cytosol)
   Genes: WP_093249822.1

3. Cysteine synthase, EC 2.5.1.65
   O-Acetyl-L-serine + Hydrogen sulfide → Acetate + L-Cysteine + H+  (cytosol)
   Genes: WP_093250189.1 or WP_093252986.1

4. Sulfate adenyltransferase, EC 2.7.7.4
   ATP + GTP + H2O + Sulfate → Adenosine 5'-phosphosulfate + GDP + Phosphate + Diphosphate  (cytosol)
   Genes: WP_093251176.1 or (WP_093248661.1 and WP_093248662.1)

5. Adenylyl-sulfate kinase, EC 2.7.1.25
   Adenosine 5'-phosphosulfate + ATP → ADP + H+ + 3'-Phosphoadenylyl sulfate  (cytosol)
   Genes: WP_093253775.1 or (WP_093248661.1 and WP_093248662.1)

6. Phosphoadenylyl-sulfate reductase (thioredoxin), EC 1.8.4.8
   3'-Phosphoadenylyl sulfate + Reduced thioredoxin → 2 H+ + Adenosine 3',5'-bisphosphate + Sulfite + Oxidized thioredoxin  (cytosol)
   Genes: WP_093248691.1 or WP_093253408.1

7. 3',5'-bisphosphate nucleotidase, EC 3.1.3.7
   H2O + Adenosine 3',5'-bisphosphate → AMP + Phosphate  (cytosol)

8. Serine O-acetyltransferase, EC 2.3.1.30
   Acetyl-CoA + L-Serine ⇌ O-Acetyl-L-serine + Coenzyme A  (cytosol)
   Genes: WP_093250191.1

Subsystem: Cysteine Metabolism